ecModel_batch_improved (Yeast-Species-GEMs, ec_Komagataella_pastoris_GEM): Phosphatidylinositol signaling system (part 1 of 3)
Organism: Komagataella phaffii GS115
366 reactions and 18 genes.

reaction | equation | compartment | EC | gene rule | PMID
r_0074: 4PP-IP5 pyrophosphorylation to 4,5-PP2-IP4 | 4-diphospho-1D-myo-inositol pentakisphosphate + ATP + 2 H+ => 4,5-bis(diphospho)-1D-myo-inositol tetrakisphosphate + ADP + H2O | cytoplasm | 2.7.4.21 | Komagataella_pastoris@Seq_1519 | -
r_0083: 5-diphosphoinositol-1,2,3,4,6-pentakisphosphate synthase | ATP + H+ + myo-inositol hexakisphosphate => 5-diphospho-1D-myo-inositol pentakisphosphate + ADP | cytoplasm | 2.7.4.21 | Komagataella_pastoris@Seq_1519 | -
r_0093: 6PP-IP5 pyrophosphorylation to 5,6-PP2-IP4 | 6-diphospho-1D-myo-inositol pentakisphosphate + ATP + 2 H+ => 5,6-bis(diphospho)-1D-myo-inositol tetrakisphosphate + ADP + H2O | cytoplasm | 2.7.4.21 | Komagataella_pastoris@Seq_1519 | -
r_0358: diphosphoinositol-1,3,4,6-tetrakisphosphate synthase | ATP + 5 H+ + myo-inositol 1,3,4,5,6-pentakisphosphate + 2 phosphate => 5,6-bis(diphospho)-1D-myo-inositol tetrakisphosphate + ADP + 2 H2O | cytoplasm | 2.7.4.21 | Komagataella_pastoris@Seq_1519 | -
r_2860: PI 4-P 5-kinase (1-16:0, 2-16:1), nucleus | ATP + 1-phosphatidyl-1D-myo-inositol 4-phosphate (1-16:0, 2-16:1) => ADP + H+ + 1-phosphatidyl-1D-myo-inositol 4,5-bisphosphate (1-16:0, 2-16:1) | nucleus | 2.7.1.68 | PAS_chr1-1_0457 | -
r_3090No1: PI 4,5-P2 phospholipase C (1-16:0, 2-16:1), nucleus (No1) | H2O [nucleus] + 1-phosphatidyl-1D-myo-inositol 4,5-bisphosphate (1-16:0, 2-16:1) [nucleus] + 3.2023e-07 prot_C4R8N7 [cytoplasm] => 1D-myo-inositol 1,4,5-trisphosphate [nucleus] + H+ [nucleus] + diglyceride (1-16:0, 2-16:1) [nucleus] | several | - | PAS_chr4_0700 | -
r_0574No1: inositol-1,4,5-triphosphate 6-kinase, nucleus (No1) | 1D-myo-inositol 1,4,5-trisphosphate [nucleus] + ATP [nucleus] + H+ [nucleus] + 1.3323e-07 prot_C4QY08 [cytoplasm] => 1D-myo-inositol 1,4,5,6-tetrakisphosphate [nucleus] + ADP [nucleus] | several | - | PAS_chr1-4_0293 | -
r_0573No1: inositol-1,4,5,6- tetrakisphosphate 3-kinase, nucleus (No1) | 1D-myo-inositol 1,4,5,6-tetrakisphosphate [nucleus] + ATP [nucleus] + H+ [nucleus] + 1.3323e-07 prot_C4QY08 [cytoplasm] => ADP [nucleus] + myo-inositol 1,3,4,5,6-pentakisphosphate [nucleus] | several | - | PAS_chr1-4_0293 | -
r_0571No1: inositol-1,3,4,5,6-pentakisphosphate 2-kinase (No1) | ATP [nucleus] + H+ [nucleus] + myo-inositol 1,3,4,5,6-pentakisphosphate [nucleus] + 0.00037844 prot_C4R542 [cytoplasm] => ADP [nucleus] + myo-inositol hexakisphosphate [nucleus] | several | - | PAS_chr3_0630 | -
r_0575No1: inositol-1,4,5-trisphosphate 3-kinase, nucleus (No1) | 1D-myo-inositol 1,4,5-trisphosphate [nucleus] + ATP [nucleus] + H+ [nucleus] + 1.3323e-07 prot_C4QY08 [cytoplasm] => 1D-myo-inositol 1,3,4,5-tetrakisphosphate [nucleus] + ADP [nucleus] | several | - | PAS_chr1-4_0293 | -
r_0572No1: inositol-1,3,4,5-triphosphate 6-kinase, nucleus (No1) | 1D-myo-inositol 1,3,4,5-tetrakisphosphate [nucleus] + ATP [nucleus] + H+ [nucleus] + 1.3323e-07 prot_C4QY08 [cytoplasm] => ADP [nucleus] + myo-inositol 1,3,4,5,6-pentakisphosphate [nucleus] | several | - | PAS_chr1-4_0293 | -
r_2861: PI 4-P 5-kinase (1-16:1, 2-16:1), nucleus | ATP + 1-phosphatidyl-1D-myo-inositol 4-phosphate (1-16:1, 2-16:1) => ADP + H+ + 1-phosphatidyl-1D-myo-inositol 4,5-bisphosphate (1-16:1, 2-16:1) | nucleus | 2.7.1.68 | PAS_chr1-1_0457 | -
r_3091No1: PI 4,5-P2 phospholipase C (1-16:1, 2-16:1), nucleus (No1) | H2O [nucleus] + 1-phosphatidyl-1D-myo-inositol 4,5-bisphosphate (1-16:1, 2-16:1) [nucleus] + 3.2023e-07 prot_C4R8N7 [cytoplasm] => 1D-myo-inositol 1,4,5-trisphosphate [nucleus] + H+ [nucleus] + diglyceride (1-16:1, 2-16:1) [nucleus] | several | - | PAS_chr4_0700 | -
r_2862: PI 4-P 5-kinase (1-18:0, 2-16:1), nucleus | ATP + 1-phosphatidyl-1D-myo-inositol 4-phosphate (1-18:0, 2-16:1) => ADP + H+ + 1-phosphatidyl-1D-myo-inositol 4,5-bisphosphate (1-18:0, 2-16:1) | nucleus | 2.7.1.68 | PAS_chr1-1_0457 | -
r_3092No1: PI 4,5-P2 phospholipase C (1-18:0, 2-16:1), nucleus (No1) | H2O [nucleus] + 1-phosphatidyl-1D-myo-inositol 4,5-bisphosphate (1-18:0, 2-16:1) [nucleus] + 3.2023e-07 prot_C4R8N7 [cytoplasm] => 1D-myo-inositol 1,4,5-trisphosphate [nucleus] + H+ [nucleus] + diglyceride (1-18:0, 2-16:1) [nucleus] | several | - | PAS_chr4_0700 | -
r_2863: PI 4-P 5-kinase (1-18:1, 2-16:1), nucleus | ATP + 1-phosphatidyl-1D-myo-inositol 4-phosphate (1-18:1, 2-16:1) => ADP + H+ + 1-phosphatidyl-1D-myo-inositol 4,5-bisphosphate (1-18:1, 2-16:1) | nucleus | 2.7.1.68 | PAS_chr1-1_0457 | -
r_3093No1: PI 4,5-P2 phospholipase C (1-18:1, 2-16:1), nucleus (No1) | H2O [nucleus] + 1-phosphatidyl-1D-myo-inositol 4,5-bisphosphate (1-18:1, 2-16:1) [nucleus] + 3.2023e-07 prot_C4R8N7 [cytoplasm] => 1D-myo-inositol 1,4,5-trisphosphate [nucleus] + H+ [nucleus] + diglyceride (1-18:1, 2-16:1) [nucleus] | several | - | PAS_chr4_0700 | -
r_2864: PI 4-P 5-kinase (1-16:0, 2-18:1), nucleus | ATP + 1-phosphatidyl-1D-myo-inositol 4-phosphate (1-16:0, 2-18:1) => ADP + H+ + 1-phosphatidyl-1D-myo-inositol 4,5-bisphosphate (1-16:0, 2-18:1) | nucleus | 2.7.1.68 | PAS_chr1-1_0457 | -
r_3094No1: PI 4,5-P2 phospholipase C (1-16:0, 2-18:1), nucleus (No1) | H2O [nucleus] + 1-phosphatidyl-1D-myo-inositol 4,5-bisphosphate (1-16:0, 2-18:1) [nucleus] + 3.2023e-07 prot_C4R8N7 [cytoplasm] => 1D-myo-inositol 1,4,5-trisphosphate [nucleus] + H+ [nucleus] + diglyceride (1-16:0, 2-18:1) [nucleus] | several | - | PAS_chr4_0700 | -
r_2865: PI 4-P 5-kinase (1-16:1, 2-18:1), nucleus | ATP + 1-phosphatidyl-1D-myo-inositol 4-phosphate (1-16:1, 2-18:1) => ADP + H+ + 1-phosphatidyl-1D-myo-inositol 4,5-bisphosphate (1-16:1, 2-18:1) | nucleus | 2.7.1.68 | PAS_chr1-1_0457 | -
r_3095No1: PI 4,5-P2 phospholipase C (1-16:1, 2-18:1), nucleus (No1) | H2O [nucleus] + 1-phosphatidyl-1D-myo-inositol 4,5-bisphosphate (1-16:1, 2-18:1) [nucleus] + 3.2023e-07 prot_C4R8N7 [cytoplasm] => 1D-myo-inositol 1,4,5-trisphosphate [nucleus] + H+ [nucleus] + diglyceride (1-16:1, 2-18:1) [nucleus] | several | - | PAS_chr4_0700 | -
r_2866: PI 4-P 5-kinase (1-18:0, 2-18:1), nucleus | ATP + 1-phosphatidyl-1D-myo-inositol 4-phosphate (1-18:0, 2-18:1) => ADP + H+ + 1-phosphatidyl-1D-myo-inositol 4,5-bisphosphate (1-18:0, 2-18:1) | nucleus | 2.7.1.68 | PAS_chr1-1_0457 | -
r_3096No1: PI 4,5-P2 phospholipase C (1-18:0, 2-18:1), nucleus (No1) | H2O [nucleus] + 1-phosphatidyl-1D-myo-inositol 4,5-bisphosphate (1-18:0, 2-18:1) [nucleus] + 3.2023e-07 prot_C4R8N7 [cytoplasm] => 1D-myo-inositol 1,4,5-trisphosphate [nucleus] + H+ [nucleus] + diglyceride (1-18:0, 2-18:1) [nucleus] | several | - | PAS_chr4_0700 | -
r_2867: PI 4-P 5-kinase (1-18:1, 2-18:1), nucleus | ATP + 1-phosphatidyl-1D-myo-inositol 4-phosphate (1-18:1, 2-18:1) => ADP + H+ + 1-phosphatidyl-1D-myo-inositol 4,5-bisphosphate (1-18:1, 2-18:1) | nucleus | 2.7.1.68 | PAS_chr1-1_0457 | -
r_3097No1: PI 4,5-P2 phospholipase C (1-18:1, 2-18:1), nucleus (No1) | H2O [nucleus] + 1-phosphatidyl-1D-myo-inositol 4,5-bisphosphate (1-18:1, 2-18:1) [nucleus] + 3.2023e-07 prot_C4R8N7 [cytoplasm] => 1D-myo-inositol 1,4,5-trisphosphate [nucleus] + H+ [nucleus] + diglyceride (1-18:1, 2-18:1) [nucleus] | several | - | PAS_chr4_0700 | -
r_3128: PI 3-P phosphatase (1-16:0, 2-16:1), ER membrane | H2O + 1-phosphatidyl-1D-myo-inositol 3-phosphate (1-16:0, 2-16:1) => phosphate + 1-phosphatidyl-1D-myo-inositol (1-16:0, 2-16:1) | endoplasmic reticulum membrane | 3.1.3.- | PAS_chr1-4_0617 | -
r_3129: PI 3-P phosphatase (1-16:1, 2-16:1), ER membrane | H2O + 1-phosphatidyl-1D-myo-inositol 3-phosphate (1-16:1, 2-16:1) => phosphate + 1-phosphatidyl-1D-myo-inositol (1-16:1, 2-16:1) | endoplasmic reticulum membrane | 3.1.3.- | PAS_chr1-4_0617 | -
r_3130: PI 3-P phosphatase (1-18:0, 2-16:1), ER membrane | H2O + 1-phosphatidyl-1D-myo-inositol 3-phosphate (1-18:0, 2-16:1) => phosphate + 1-phosphatidyl-1D-myo-inositol (1-18:0, 2-16:1) | endoplasmic reticulum membrane | 3.1.3.- | PAS_chr1-4_0617 | -
r_3131: PI 3-P phosphatase (1-18:1, 2-16:1), ER membrane | H2O + 1-phosphatidyl-1D-myo-inositol 3-phosphate (1-18:1, 2-16:1) => phosphate + 1-phosphatidyl-1D-myo-inositol (1-18:1, 2-16:1) | endoplasmic reticulum membrane | 3.1.3.- | PAS_chr1-4_0617 | -
r_3132: PI 3-P phosphatase (1-16:0, 2-18:1), ER membrane | H2O + 1-phosphatidyl-1D-myo-inositol 3-phosphate (1-16:0, 2-18:1) => phosphate + 1-phosphatidyl-1D-myo-inositol (1-16:0, 2-18:1) | endoplasmic reticulum membrane | 3.1.3.- | PAS_chr1-4_0617 | -
r_3133: PI 3-P phosphatase (1-16:1, 2-18:1), ER membrane | H2O + 1-phosphatidyl-1D-myo-inositol 3-phosphate (1-16:1, 2-18:1) => phosphate + 1-phosphatidyl-1D-myo-inositol (1-16:1, 2-18:1) | endoplasmic reticulum membrane | 3.1.3.- | PAS_chr1-4_0617 | -
r_3134: PI 3-P phosphatase (1-18:0, 2-18:1), ER membrane | H2O + 1-phosphatidyl-1D-myo-inositol 3-phosphate (1-18:0, 2-18:1) => phosphate + 1-phosphatidyl-1D-myo-inositol (1-18:0, 2-18:1) | endoplasmic reticulum membrane | 3.1.3.- | PAS_chr1-4_0617 | -
r_3135: PI 3-P phosphatase (1-18:1, 2-18:1), ER membrane | H2O + 1-phosphatidyl-1D-myo-inositol 3-phosphate (1-18:1, 2-18:1) => phosphate + 1-phosphatidyl-1D-myo-inositol (1-18:1, 2-18:1) | endoplasmic reticulum membrane | 3.1.3.- | PAS_chr1-4_0617 | -
r_3136: PI 3-P phosphatase (1-16:0, 2-16:1), Golgi membrane | H2O + 1-phosphatidyl-1D-myo-inositol 3-phosphate (1-16:0, 2-16:1) => phosphate + 1-phosphatidyl-1D-myo-inositol (1-16:0, 2-16:1) | Golgi membrane | 3.1.3.- | PAS_chr1-4_0617 | -
r_3137: PI 3-P phosphatase (1-16:1, 2-16:1), Golgi membrane | H2O + 1-phosphatidyl-1D-myo-inositol 3-phosphate (1-16:1, 2-16:1) => phosphate + 1-phosphatidyl-1D-myo-inositol (1-16:1, 2-16:1) | Golgi membrane | 3.1.3.- | PAS_chr1-4_0617 | -
r_3138: PI 3-P phosphatase (1-18:0, 2-16:1), Golgi membrane | H2O + 1-phosphatidyl-1D-myo-inositol 3-phosphate (1-18:0, 2-16:1) => phosphate + 1-phosphatidyl-1D-myo-inositol (1-18:0, 2-16:1) | Golgi membrane | 3.1.3.- | PAS_chr1-4_0617 | -
r_3139: PI 3-P phosphatase (1-18:1, 2-16:1), Golgi membrane | H2O + 1-phosphatidyl-1D-myo-inositol 3-phosphate (1-18:1, 2-16:1) => phosphate + 1-phosphatidyl-1D-myo-inositol (1-18:1, 2-16:1) | Golgi membrane | 3.1.3.- | PAS_chr1-4_0617 | -
r_3140: PI 3-P phosphatase (1-16:0, 2-18:1), Golgi membrane | H2O + 1-phosphatidyl-1D-myo-inositol 3-phosphate (1-16:0, 2-18:1) => phosphate + 1-phosphatidyl-1D-myo-inositol (1-16:0, 2-18:1) | Golgi membrane | 3.1.3.- | PAS_chr1-4_0617 | -
r_3141: PI 3-P phosphatase (1-16:1, 2-18:1), Golgi membrane | H2O + 1-phosphatidyl-1D-myo-inositol 3-phosphate (1-16:1, 2-18:1) => phosphate + 1-phosphatidyl-1D-myo-inositol (1-16:1, 2-18:1) | Golgi membrane | 3.1.3.- | PAS_chr1-4_0617 | -
r_3142: PI 3-P phosphatase (1-18:0, 2-18:1), Golgi membrane | H2O + 1-phosphatidyl-1D-myo-inositol 3-phosphate (1-18:0, 2-18:1) => phosphate + 1-phosphatidyl-1D-myo-inositol (1-18:0, 2-18:1) | Golgi membrane | 3.1.3.- | PAS_chr1-4_0617 | -
r_3143: PI 3-P phosphatase (1-18:1, 2-18:1), Golgi membrane | H2O + 1-phosphatidyl-1D-myo-inositol 3-phosphate (1-18:1, 2-18:1) => phosphate + 1-phosphatidyl-1D-myo-inositol (1-18:1, 2-18:1) | Golgi membrane | 3.1.3.- | PAS_chr1-4_0617 | -
r_3168: PI 4-P phosphatase (1-16:0, 2-16:1), Golgi membrane | H2O + 1-phosphatidyl-1D-myo-inositol 4-phosphate (1-16:0, 2-16:1) => phosphate + 1-phosphatidyl-1D-myo-inositol (1-16:0, 2-16:1) | Golgi membrane | 3.1.3.- | PAS_chr1-4_0617 | -
r_3169: PI 4-P phosphatase (1-16:1, 2-16:1), Golgi membrane | H2O + 1-phosphatidyl-1D-myo-inositol 4-phosphate (1-16:1, 2-16:1) => phosphate + 1-phosphatidyl-1D-myo-inositol (1-16:1, 2-16:1) | Golgi membrane | 3.1.3.- | PAS_chr1-4_0617 | -
r_3170: PI 4-P phosphatase (1-18:0, 2-16:1), Golgi membrane | H2O + 1-phosphatidyl-1D-myo-inositol 4-phosphate (1-18:0, 2-16:1) => phosphate + 1-phosphatidyl-1D-myo-inositol (1-18:0, 2-16:1) | Golgi membrane | 3.1.3.- | PAS_chr1-4_0617 | -
r_3171: PI 4-P phosphatase (1-18:1, 2-16:1), Golgi membrane | H2O + 1-phosphatidyl-1D-myo-inositol 4-phosphate (1-18:1, 2-16:1) => phosphate + 1-phosphatidyl-1D-myo-inositol (1-18:1, 2-16:1) | Golgi membrane | 3.1.3.- | PAS_chr1-4_0617 | -
r_3172: PI 4-P phosphatase (1-16:0, 2-18:1), Golgi membrane | H2O + 1-phosphatidyl-1D-myo-inositol 4-phosphate (1-16:0, 2-18:1) => phosphate + 1-phosphatidyl-1D-myo-inositol (1-16:0, 2-18:1) | Golgi membrane | 3.1.3.- | PAS_chr1-4_0617 | -
r_3173: PI 4-P phosphatase (1-16:1, 2-18:1), Golgi membrane | H2O + 1-phosphatidyl-1D-myo-inositol 4-phosphate (1-16:1, 2-18:1) => phosphate + 1-phosphatidyl-1D-myo-inositol (1-16:1, 2-18:1) | Golgi membrane | 3.1.3.- | PAS_chr1-4_0617 | -
r_3174: PI 4-P phosphatase (1-18:0, 2-18:1), Golgi membrane | H2O + 1-phosphatidyl-1D-myo-inositol 4-phosphate (1-18:0, 2-18:1) => phosphate + 1-phosphatidyl-1D-myo-inositol (1-18:0, 2-18:1) | Golgi membrane | 3.1.3.- | PAS_chr1-4_0617 | -
r_3175: PI 4-P phosphatase (1-18:1, 2-18:1), Golgi membrane | H2O + 1-phosphatidyl-1D-myo-inositol 4-phosphate (1-18:1, 2-18:1) => phosphate + 1-phosphatidyl-1D-myo-inositol (1-18:1, 2-18:1) | Golgi membrane | 3.1.3.- | PAS_chr1-4_0617 | -
r_3208: PI 4,5-P2 phosphatase (1-16:0, 2-16:1), ER membrane | H2O + 1-phosphatidyl-1D-myo-inositol 4,5-bisphosphate (1-16:0, 2-16:1) => phosphate + 1-phosphatidyl-1D-myo-inositol 4-phosphate (1-16:0, 2-16:1) | endoplasmic reticulum membrane | 3.1.3.36 | PAS_chr1-3_0235 | -
r_3160: PI 4-P phosphatase (1-16:0, 2-16:1), ER membrane | H2O + 1-phosphatidyl-1D-myo-inositol 4-phosphate (1-16:0, 2-16:1) => phosphate + 1-phosphatidyl-1D-myo-inositol (1-16:0, 2-16:1) | endoplasmic reticulum membrane | 3.1.3.- | PAS_chr1-4_0617 | -
r_3209: PI 4,5-P2 phosphatase (1-16:1, 2-16:1), ER membrane | H2O + 1-phosphatidyl-1D-myo-inositol 4,5-bisphosphate (1-16:1, 2-16:1) => phosphate + 1-phosphatidyl-1D-myo-inositol 4-phosphate (1-16:1, 2-16:1) | endoplasmic reticulum membrane | 3.1.3.36 | PAS_chr1-3_0235 | -
r_3161: PI 4-P phosphatase (1-16:1, 2-16:1), ER membrane | H2O + 1-phosphatidyl-1D-myo-inositol 4-phosphate (1-16:1, 2-16:1) => phosphate + 1-phosphatidyl-1D-myo-inositol (1-16:1, 2-16:1) | endoplasmic reticulum membrane | 3.1.3.- | PAS_chr1-4_0617 | -
r_3210: PI 4,5-P2 phosphatase (1-18:0, 2-16:1), ER membrane | H2O + 1-phosphatidyl-1D-myo-inositol 4,5-bisphosphate (1-18:0, 2-16:1) => phosphate + 1-phosphatidyl-1D-myo-inositol 4-phosphate (1-18:0, 2-16:1) | endoplasmic reticulum membrane | 3.1.3.36 | PAS_chr1-3_0235 | -
r_3162: PI 4-P phosphatase (1-18:0, 2-16:1), ER membrane | H2O + 1-phosphatidyl-1D-myo-inositol 4-phosphate (1-18:0, 2-16:1) => phosphate + 1-phosphatidyl-1D-myo-inositol (1-18:0, 2-16:1) | endoplasmic reticulum membrane | 3.1.3.- | PAS_chr1-4_0617 | -
r_3211: PI 4,5-P2 phosphatase (1-18:1, 2-16:1), ER membrane | H2O + 1-phosphatidyl-1D-myo-inositol 4,5-bisphosphate (1-18:1, 2-16:1) => phosphate + 1-phosphatidyl-1D-myo-inositol 4-phosphate (1-18:1, 2-16:1) | endoplasmic reticulum membrane | 3.1.3.36 | PAS_chr1-3_0235 | -
r_3163: PI 4-P phosphatase (1-18:1, 2-16:1), ER membrane | H2O + 1-phosphatidyl-1D-myo-inositol 4-phosphate (1-18:1, 2-16:1) => phosphate + 1-phosphatidyl-1D-myo-inositol (1-18:1, 2-16:1) | endoplasmic reticulum membrane | 3.1.3.- | PAS_chr1-4_0617 | -
r_3212: PI 4,5-P2 phosphatase (1-16:0, 2-18:1), ER membrane | H2O + 1-phosphatidyl-1D-myo-inositol 4,5-bisphosphate (1-16:0, 2-18:1) => phosphate + 1-phosphatidyl-1D-myo-inositol 4-phosphate (1-16:0, 2-18:1) | endoplasmic reticulum membrane | 3.1.3.36 | PAS_chr1-3_0235 | -
r_3164: PI 4-P phosphatase (1-16:0, 2-18:1), ER membrane | H2O + 1-phosphatidyl-1D-myo-inositol 4-phosphate (1-16:0, 2-18:1) => phosphate + 1-phosphatidyl-1D-myo-inositol (1-16:0, 2-18:1) | endoplasmic reticulum membrane | 3.1.3.- | PAS_chr1-4_0617 | -
r_3213: PI 4,5-P2 phosphatase (1-16:1, 2-18:1), ER membrane | H2O + 1-phosphatidyl-1D-myo-inositol 4,5-bisphosphate (1-16:1, 2-18:1) => phosphate + 1-phosphatidyl-1D-myo-inositol 4-phosphate (1-16:1, 2-18:1) | endoplasmic reticulum membrane | 3.1.3.36 | PAS_chr1-3_0235 | -
r_3165: PI 4-P phosphatase (1-16:1, 2-18:1), ER membrane | H2O + 1-phosphatidyl-1D-myo-inositol 4-phosphate (1-16:1, 2-18:1) => phosphate + 1-phosphatidyl-1D-myo-inositol (1-16:1, 2-18:1) | endoplasmic reticulum membrane | 3.1.3.- | PAS_chr1-4_0617 | -
r_3214: PI 4,5-P2 phosphatase (1-18:0, 2-18:1), ER membrane | H2O + 1-phosphatidyl-1D-myo-inositol 4,5-bisphosphate (1-18:0, 2-18:1) => phosphate + 1-phosphatidyl-1D-myo-inositol 4-phosphate (1-18:0, 2-18:1) | endoplasmic reticulum membrane | 3.1.3.36 | PAS_chr1-3_0235 | -
r_3166: PI 4-P phosphatase (1-18:0, 2-18:1), ER membrane | H2O + 1-phosphatidyl-1D-myo-inositol 4-phosphate (1-18:0, 2-18:1) => phosphate + 1-phosphatidyl-1D-myo-inositol (1-18:0, 2-18:1) | endoplasmic reticulum membrane | 3.1.3.- | PAS_chr1-4_0617 | -
r_3215: PI 4,5-P2 phosphatase (1-18:1, 2-18:1), ER membrane | H2O + 1-phosphatidyl-1D-myo-inositol 4,5-bisphosphate (1-18:1, 2-18:1) => phosphate + 1-phosphatidyl-1D-myo-inositol 4-phosphate (1-18:1, 2-18:1) | endoplasmic reticulum membrane | 3.1.3.36 | PAS_chr1-3_0235 | -
r_3167: PI 4-P phosphatase (1-18:1, 2-18:1), ER membrane | H2O + 1-phosphatidyl-1D-myo-inositol 4-phosphate (1-18:1, 2-18:1) => phosphate + 1-phosphatidyl-1D-myo-inositol (1-18:1, 2-18:1) | endoplasmic reticulum membrane | 3.1.3.- | PAS_chr1-4_0617 | -
r_0757No1: myo-inositol 1-phosphatase (No1) | 1D-myo-inositol 1-phosphate + H2O + 1.0365e-06 prot_C4R8R7 => myo-inositol + phosphate | cytoplasm | - | PAS_chr4_0730 | -
r_2828No1: phosphatidylinositol 4-kinase (1-16:0, 2-16:1), vacuolar membrane (No1) | 1-phosphatidyl-1D-myo-inositol (1-16:0, 2-16:1) [vacuolar membrane] + ATP [vacuolar membrane] + 0.00010028 prot_C4QXJ8 [cytoplasm] => H+ [vacuolar membrane] + ADP [vacuolar membrane] + 1-phosphatidyl-1D-myo-inositol 4-phosphate (1-16:0, 2-16:1) [vacuolar membrane] | several | - | PAS_chr1-4_0143 | -
r_2829No1: phosphatidylinositol 4-kinase (1-16:1, 2-16:1), vacuolar membrane (No1) | ATP [vacuolar membrane] + 1-phosphatidyl-1D-myo-inositol (1-16:1, 2-16:1) [vacuolar membrane] + 0.00010028 prot_C4QXJ8 [cytoplasm] => H+ [vacuolar membrane] + ADP [vacuolar membrane] + 1-phosphatidyl-1D-myo-inositol 4-phosphate (1-16:1, 2-16:1) [vacuolar membrane] | several | - | PAS_chr1-4_0143 | -
r_2830No1: phosphatidylinositol 4-kinase (1-18:0, 2-16:1), vacuolar membrane (No1) | ATP [vacuolar membrane] + 1-phosphatidyl-1D-myo-inositol (1-18:0, 2-16:1) [vacuolar membrane] + 0.00010028 prot_C4QXJ8 [cytoplasm] => H+ [vacuolar membrane] + ADP [vacuolar membrane] + 1-phosphatidyl-1D-myo-inositol 4-phosphate (1-18:0, 2-16:1) [vacuolar membrane] | several | - | PAS_chr1-4_0143 | -
r_2831No1: phosphatidylinositol 4-kinase (1-18:1, 2-16:1), vacuolar membrane (No1) | ATP [vacuolar membrane] + 1-phosphatidyl-1D-myo-inositol (1-18:1, 2-16:1) [vacuolar membrane] + 0.00010028 prot_C4QXJ8 [cytoplasm] => H+ [vacuolar membrane] + ADP [vacuolar membrane] + 1-phosphatidyl-1D-myo-inositol 4-phosphate (1-18:1, 2-16:1) [vacuolar membrane] | several | - | PAS_chr1-4_0143 | -
r_2832No1: phosphatidylinositol 4-kinase (1-16:0, 2-18:1), vacuolar membrane (No1) | ATP [vacuolar membrane] + 1-phosphatidyl-1D-myo-inositol (1-16:0, 2-18:1) [vacuolar membrane] + 0.00010028 prot_C4QXJ8 [cytoplasm] => H+ [vacuolar membrane] + ADP [vacuolar membrane] + 1-phosphatidyl-1D-myo-inositol 4-phosphate (1-16:0, 2-18:1) [vacuolar membrane] | several | - | PAS_chr1-4_0143 | -
r_2833No1: phosphatidylinositol 4-kinase (1-16:1, 2-18:1), vacuolar membrane (No1) | ATP [vacuolar membrane] + 1-phosphatidyl-1D-myo-inositol (1-16:1, 2-18:1) [vacuolar membrane] + 0.00010028 prot_C4QXJ8 [cytoplasm] => H+ [vacuolar membrane] + ADP [vacuolar membrane] + 1-phosphatidyl-1D-myo-inositol 4-phosphate (1-16:1, 2-18:1) [vacuolar membrane] | several | - | PAS_chr1-4_0143 | -
r_2834No1: phosphatidylinositol 4-kinase (1-18:0, 2-18:1), vacuolar membrane (No1) | ATP [vacuolar membrane] + 1-phosphatidyl-1D-myo-inositol (1-18:0, 2-18:1) [vacuolar membrane] + 0.00010028 prot_C4QXJ8 [cytoplasm] => H+ [vacuolar membrane] + ADP [vacuolar membrane] + 1-phosphatidyl-1D-myo-inositol 4-phosphate (1-18:0, 2-18:1) [vacuolar membrane] | several | - | PAS_chr1-4_0143 | -
r_2835No1: phosphatidylinositol 4-kinase (1-18:1, 2-18:1), vacuolar membrane (No1) | ATP [vacuolar membrane] + 1-phosphatidyl-1D-myo-inositol (1-18:1, 2-18:1) [vacuolar membrane] + 0.00010028 prot_C4QXJ8 [cytoplasm] => H+ [vacuolar membrane] + ADP [vacuolar membrane] + 1-phosphatidyl-1D-myo-inositol 4-phosphate (1-18:1, 2-18:1) [vacuolar membrane] | several | - | PAS_chr1-4_0143 | -
r_2852No1: phosphatidylinositol 3-kinase (1-16:0, 2-16:1), vacuolar membrane (No1) | 1-phosphatidyl-1D-myo-inositol (1-16:0, 2-16:1) [vacuolar membrane] + ATP [vacuolar membrane] + 0.00035088 prot_C4R3D3 [cytoplasm] + 0.00035088 prot_C4R810 [cytoplasm] => H+ [vacuolar membrane] + ADP [vacuolar membrane] + 1-phosphatidyl-1D-myo-inositol 3-phosphate (1-16:0, 2-16:1) [vacuolar membrane] | several | - | PAS_chr3_0042 and PAS_chr4_0478 | -
r_2876: PI 3-P 5-kinase (1-16:0, 2-16:1), vacuolar membrane | ATP + 1-phosphatidyl-1D-myo-inositol 3-phosphate (1-16:0, 2-16:1) => H+ + ADP + 1-phosphatidyl-1D-myo-inositol 3,5-bisphosphate (1-16:0, 2-16:1) | vacuolar membrane | 2.7.1.150 | PAS_chr3_0919 | -
r_2853No1: phosphatidylinositol 3-kinase (1-16:1, 2-16:1), vacuolar membrane (No1) | ATP [vacuolar membrane] + 1-phosphatidyl-1D-myo-inositol (1-16:1, 2-16:1) [vacuolar membrane] + 0.00035088 prot_C4R3D3 [cytoplasm] + 0.00035088 prot_C4R810 [cytoplasm] => H+ [vacuolar membrane] + ADP [vacuolar membrane] + 1-phosphatidyl-1D-myo-inositol 3-phosphate (1-16:1, 2-16:1) [vacuolar membrane] | several | - | PAS_chr3_0042 and PAS_chr4_0478 | -
r_2877: PI 3-P 5-kinase (1-16:1, 2-16:1), vacuolar membrane | ATP + 1-phosphatidyl-1D-myo-inositol 3-phosphate (1-16:1, 2-16:1) => H+ + ADP + 1-phosphatidyl-1D-myo-inositol 3,5-bisphosphate (1-16:1, 2-16:1) | vacuolar membrane | 2.7.1.150 | PAS_chr3_0919 | -
r_2854No1: phosphatidylinositol 3-kinase (1-18:0, 2-16:1), vacuolar membrane (No1) | ATP [vacuolar membrane] + 1-phosphatidyl-1D-myo-inositol (1-18:0, 2-16:1) [vacuolar membrane] + 0.00035088 prot_C4R3D3 [cytoplasm] + 0.00035088 prot_C4R810 [cytoplasm] => H+ [vacuolar membrane] + ADP [vacuolar membrane] + 1-phosphatidyl-1D-myo-inositol 3-phosphate (1-18:0, 2-16:1) [vacuolar membrane] | several | - | PAS_chr3_0042 and PAS_chr4_0478 | -
r_2878: PI 3-P 5-kinase (1-18:0, 2-16:1), vacuolar membrane | ATP + 1-phosphatidyl-1D-myo-inositol 3-phosphate (1-18:0, 2-16:1) => H+ + ADP + 1-phosphatidyl-1D-myo-inositol 3,5-bisphosphate (1-18:0, 2-16:1) | vacuolar membrane | 2.7.1.150 | PAS_chr3_0919 | -
r_2855No1: phosphatidylinositol 3-kinase (1-18:1, 2-16:1), vacuolar membrane (No1) | ATP [vacuolar membrane] + 1-phosphatidyl-1D-myo-inositol (1-18:1, 2-16:1) [vacuolar membrane] + 0.00035088 prot_C4R3D3 [cytoplasm] + 0.00035088 prot_C4R810 [cytoplasm] => H+ [vacuolar membrane] + ADP [vacuolar membrane] + 1-phosphatidyl-1D-myo-inositol 3-phosphate (1-18:1, 2-16:1) [vacuolar membrane] | several | - | PAS_chr3_0042 and PAS_chr4_0478 | -
r_2879: PI 3-P 5-kinase (1-18:1, 2-16:1), vacuolar membrane | ATP + 1-phosphatidyl-1D-myo-inositol 3-phosphate (1-18:1, 2-16:1) => H+ + ADP + 1-phosphatidyl-1D-myo-inositol 3,5-bisphosphate (1-18:1, 2-16:1) | vacuolar membrane | 2.7.1.150 | PAS_chr3_0919 | -
r_2856No1: phosphatidylinositol 3-kinase (1-16:0, 2-18:1), vacuolar membrane (No1) | ATP [vacuolar membrane] + 1-phosphatidyl-1D-myo-inositol (1-16:0, 2-18:1) [vacuolar membrane] + 0.00035088 prot_C4R3D3 [cytoplasm] + 0.00035088 prot_C4R810 [cytoplasm] => H+ [vacuolar membrane] + ADP [vacuolar membrane] + 1-phosphatidyl-1D-myo-inositol 3-phosphate (1-16:0, 2-18:1) [vacuolar membrane] | several | - | PAS_chr3_0042 and PAS_chr4_0478 | -
r_2880: PI 3-P 5-kinase (1-16:0, 2-18:1), vacuolar membrane | ATP + 1-phosphatidyl-1D-myo-inositol 3-phosphate (1-16:0, 2-18:1) => H+ + ADP + 1-phosphatidyl-1D-myo-inositol 3,5-bisphosphate (1-16:0, 2-18:1) | vacuolar membrane | 2.7.1.150 | PAS_chr3_0919 | -
r_2857No1: phosphatidylinositol 3-kinase (1-16:1, 2-18:1), vacuolar membrane (No1) | ATP [vacuolar membrane] + 1-phosphatidyl-1D-myo-inositol (1-16:1, 2-18:1) [vacuolar membrane] + 0.00035088 prot_C4R3D3 [cytoplasm] + 0.00035088 prot_C4R810 [cytoplasm] => H+ [vacuolar membrane] + ADP [vacuolar membrane] + 1-phosphatidyl-1D-myo-inositol 3-phosphate (1-16:1, 2-18:1) [vacuolar membrane] | several | - | PAS_chr3_0042 and PAS_chr4_0478 | -
r_2881: PI 3-P 5-kinase (1-16:1, 2-18:1), vacuolar membrane | ATP + 1-phosphatidyl-1D-myo-inositol 3-phosphate (1-16:1, 2-18:1) => H+ + ADP + 1-phosphatidyl-1D-myo-inositol 3,5-bisphosphate (1-16:1, 2-18:1) | vacuolar membrane | 2.7.1.150 | PAS_chr3_0919 | -
r_2858No1: phosphatidylinositol 3-kinase (1-18:0, 2-18:1), vacuolar membrane (No1) | ATP [vacuolar membrane] + 1-phosphatidyl-1D-myo-inositol (1-18:0, 2-18:1) [vacuolar membrane] + 0.00035088 prot_C4R3D3 [cytoplasm] + 0.00035088 prot_C4R810 [cytoplasm] => H+ [vacuolar membrane] + ADP [vacuolar membrane] + 1-phosphatidyl-1D-myo-inositol 3-phosphate (1-18:0, 2-18:1) [vacuolar membrane] | several | - | PAS_chr3_0042 and PAS_chr4_0478 | -
r_2882: PI 3-P 5-kinase (1-18:0, 2-18:1), vacuolar membrane | ATP + 1-phosphatidyl-1D-myo-inositol 3-phosphate (1-18:0, 2-18:1) => H+ + ADP + 1-phosphatidyl-1D-myo-inositol 3,5-bisphosphate (1-18:0, 2-18:1) | vacuolar membrane | 2.7.1.150 | PAS_chr3_0919 | -
r_2859No1: phosphatidylinositol 3-kinase (1-18:1, 2-18:1), vacuolar membrane (No1) | ATP [vacuolar membrane] + 1-phosphatidyl-1D-myo-inositol (1-18:1, 2-18:1) [vacuolar membrane] + 0.00035088 prot_C4R3D3 [cytoplasm] + 0.00035088 prot_C4R810 [cytoplasm] => H+ [vacuolar membrane] + ADP [vacuolar membrane] + 1-phosphatidyl-1D-myo-inositol 3-phosphate (1-18:1, 2-18:1) [vacuolar membrane] | several | - | PAS_chr3_0042 and PAS_chr4_0478 | -
r_2883: PI 3-P 5-kinase (1-18:1, 2-18:1), vacuolar membrane | ATP + 1-phosphatidyl-1D-myo-inositol 3-phosphate (1-18:1, 2-18:1) => H+ + ADP + 1-phosphatidyl-1D-myo-inositol 3,5-bisphosphate (1-18:1, 2-18:1) | vacuolar membrane | 2.7.1.150 | PAS_chr3_0919 | -
r_3082No1: PI 4,5-P2 phospholipase C (1-16:0, 2-16:1), cytoplasm (No1) | H2O + 1-phosphatidyl-1D-myo-inositol 4,5-bisphosphate (1-16:0, 2-16:1) + 3.2023e-07 prot_C4R8N7 => H+ + diglyceride (1-16:0, 2-16:1) + 1D-myo-inositol 1,4,5-trisphosphate | cytoplasm | - | PAS_chr4_0700 | -
r_3083No1: PI 4,5-P2 phospholipase C (1-16:1, 2-16:1), cytoplasm (No1) | H2O + 1-phosphatidyl-1D-myo-inositol 4,5-bisphosphate (1-16:1, 2-16:1) + 3.2023e-07 prot_C4R8N7 => H+ + 1D-myo-inositol 1,4,5-trisphosphate + diglyceride (1-16:1, 2-16:1) | cytoplasm | - | PAS_chr4_0700 | -
r_3084No1: PI 4,5-P2 phospholipase C (1-18:0, 2-16:1), cytoplasm (No1) | H2O + 1-phosphatidyl-1D-myo-inositol 4,5-bisphosphate (1-18:0, 2-16:1) + 3.2023e-07 prot_C4R8N7 => H+ + 1D-myo-inositol 1,4,5-trisphosphate + diglyceride (1-18:0, 2-16:1) | cytoplasm | - | PAS_chr4_0700 | -
r_3085No1: PI 4,5-P2 phospholipase C (1-18:1, 2-16:1), cytoplasm (No1) | H2O + 1-phosphatidyl-1D-myo-inositol 4,5-bisphosphate (1-18:1, 2-16:1) + 3.2023e-07 prot_C4R8N7 => H+ + 1D-myo-inositol 1,4,5-trisphosphate + diglyceride (1-18:1, 2-16:1) | cytoplasm | - | PAS_chr4_0700 | -
r_3086No1: PI 4,5-P2 phospholipase C (1-16:0, 2-18:1), cytoplasm (No1) | H2O + 1-phosphatidyl-1D-myo-inositol 4,5-bisphosphate (1-16:0, 2-18:1) + 3.2023e-07 prot_C4R8N7 => H+ + 1D-myo-inositol 1,4,5-trisphosphate + diglyceride (1-16:0, 2-18:1) | cytoplasm | - | PAS_chr4_0700 | -
r_3087No1: PI 4,5-P2 phospholipase C (1-16:1, 2-18:1), cytoplasm (No1) | H2O + 1-phosphatidyl-1D-myo-inositol 4,5-bisphosphate (1-16:1, 2-18:1) + 3.2023e-07 prot_C4R8N7 => H+ + 1D-myo-inositol 1,4,5-trisphosphate + diglyceride (1-16:1, 2-18:1) | cytoplasm | - | PAS_chr4_0700 | -
r_3088No1: PI 4,5-P2 phospholipase C (1-18:0, 2-18:1), cytoplasm (No1) | H2O + 1-phosphatidyl-1D-myo-inositol 4,5-bisphosphate (1-18:0, 2-18:1) + 3.2023e-07 prot_C4R8N7 => H+ + 1D-myo-inositol 1,4,5-trisphosphate + diglyceride (1-18:0, 2-18:1) | cytoplasm | - | PAS_chr4_0700 | -
r_3089No1: PI 4,5-P2 phospholipase C (1-18:1, 2-18:1), cytoplasm (No1) | H2O + 1-phosphatidyl-1D-myo-inositol 4,5-bisphosphate (1-18:1, 2-18:1) + 3.2023e-07 prot_C4R8N7 => H+ + 1D-myo-inositol 1,4,5-trisphosphate + diglyceride (1-18:1, 2-18:1) | cytoplasm | - | PAS_chr4_0700 | -
arm_r_3176: PI 3,5-P2 phosphatase (1-16:0, 2-16:1), cell envelope (arm) | H2O + 1-phosphatidyl-1D-myo-inositol 3,5-bisphosphate (1-16:0, 2-16:1) => pmet_r_3176 | cell envelope | - | PAS_chr2-1_0424 or PAS_chr2-1_0178 | -
r_3176No1: PI 3,5-P2 phosphatase (1-16:0, 2-16:1), cell envelope (No1) | 2.5253e-05 prot_C4R0M3 [cytoplasm] + pmet_r_3176 [cell envelope] => 1-phosphatidyl-1D-myo-inositol 3-phosphate (1-16:0, 2-16:1) [cell envelope] + phosphate [cell envelope] | several | - | PAS_chr2-1_0424 | -
arm_r_3112: PI 3-P phosphatase (1-16:0, 2-16:1), cell envelope (arm) | H2O + 1-phosphatidyl-1D-myo-inositol 3-phosphate (1-16:0, 2-16:1) => pmet_r_3112 | cell envelope | - | PAS_chr2-1_0424 or PAS_chr2-1_0178 | -
r_3112No1: PI 3-P phosphatase (1-16:0, 2-16:1), cell envelope (No1) | pmet_r_3112 [cell envelope] + 2.5253e-05 prot_C4R0M3 [cytoplasm] => 1-phosphatidyl-1D-myo-inositol (1-16:0, 2-16:1) [cell envelope] + phosphate [cell envelope] | several | - | PAS_chr2-1_0424 | -
arm_r_2820: phosphatidylinositol 4-kinase (1-16:0, 2-16:1), cell envelope (arm) | ATP + 1-phosphatidyl-1D-myo-inositol (1-16:0, 2-16:1) => pmet_r_2820 | cell envelope | - | PAS_chr1-4_0143 or PAS_chr1-3_0101 | -
r_2820No1: phosphatidylinositol 4-kinase (1-16:0, 2-16:1), cell envelope (No1) | pmet_r_2820 [cell envelope] + 0.00010028 prot_C4QXJ8 [cytoplasm] => H+ [cell envelope] + ADP [cell envelope] + 1-phosphatidyl-1D-myo-inositol 4-phosphate (1-16:0, 2-16:1) [cell envelope] | several | - | PAS_chr1-4_0143 | -
r_2868: PI 4-P 5-kinase (1-16:0, 2-16:1), cell envelope | ATP + 1-phosphatidyl-1D-myo-inositol 4-phosphate (1-16:0, 2-16:1) => H+ + ADP + 1-phosphatidyl-1D-myo-inositol 4,5-bisphosphate (1-16:0, 2-16:1) | cell envelope | 2.7.1.68 | PAS_chr1-1_0457 | -
arm_r_3192: PI 4,5-P2 phosphatase (1-16:0, 2-16:1), cell envelope (arm) | 1-phosphatidyl-1D-myo-inositol 4,5-bisphosphate (1-16:0, 2-16:1) + H2O => pmet_r_3192 | cell envelope | - | PAS_chr2-1_0424 or PAS_chr2-1_0178 | -
r_3192No1: PI 4,5-P2 phosphatase (1-16:0, 2-16:1), cell envelope (No1) | 2.5253e-05 prot_C4R0M3 [cytoplasm] + pmet_r_3192 [cell envelope] => 1-phosphatidyl-1D-myo-inositol 4-phosphate (1-16:0, 2-16:1) [cell envelope] + phosphate [cell envelope] | several | - | PAS_chr2-1_0424 | -
arm_r_3144: PI 4-P phosphatase (1-16:0, 2-16:1), cell envelope (arm) | 1-phosphatidyl-1D-myo-inositol 4-phosphate (1-16:0, 2-16:1) + H2O => pmet_r_3144 | cell envelope | - | PAS_chr2-1_0424 or PAS_chr2-1_0178 | -
r_3144No1: PI 4-P phosphatase (1-16:0, 2-16:1), cell envelope (No1) | 2.5253e-05 prot_C4R0M3 [cytoplasm] + pmet_r_3144 [cell envelope] => 1-phosphatidyl-1D-myo-inositol (1-16:0, 2-16:1) [cell envelope] + phosphate [cell envelope] | several | - | PAS_chr2-1_0424 | -
r_3144No2: PI 4-P phosphatase (1-16:0, 2-16:1), cell envelope (No2) | 2.5253e-05 prot_C4QZW2 [cytoplasm] + pmet_r_3144 [cell envelope] => 1-phosphatidyl-1D-myo-inositol (1-16:0, 2-16:1) [cell envelope] + phosphate [cell envelope] | several | - | PAS_chr2-1_0178 | -
r_3192No2: PI 4,5-P2 phosphatase (1-16:0, 2-16:1), cell envelope (No2) | 2.5253e-05 prot_C4QZW2 [cytoplasm] + pmet_r_3192 [cell envelope] => 1-phosphatidyl-1D-myo-inositol 4-phosphate (1-16:0, 2-16:1) [cell envelope] + phosphate [cell envelope] | several | - | PAS_chr2-1_0178 | -
r_2820No2: phosphatidylinositol 4-kinase (1-16:0, 2-16:1), cell envelope (No2) | pmet_r_2820 [cell envelope] + 0.00010028 prot_C4QV88 [cytoplasm] => H+ [cell envelope] + ADP [cell envelope] + 1-phosphatidyl-1D-myo-inositol 4-phosphate (1-16:0, 2-16:1) [cell envelope] | several | - | PAS_chr1-3_0101 | -
r_3112No2: PI 3-P phosphatase (1-16:0, 2-16:1), cell envelope (No2) | pmet_r_3112 [cell envelope] + 2.5253e-05 prot_C4QZW2 [cytoplasm] => 1-phosphatidyl-1D-myo-inositol (1-16:0, 2-16:1) [cell envelope] + phosphate [cell envelope] | several | - | PAS_chr2-1_0178 | -
r_3176No2: PI 3,5-P2 phosphatase (1-16:0, 2-16:1), cell envelope (No2) | 2.5253e-05 prot_C4QZW2 [cytoplasm] + pmet_r_3176 [cell envelope] => 1-phosphatidyl-1D-myo-inositol 3-phosphate (1-16:0, 2-16:1) [cell envelope] + phosphate [cell envelope] | several | - | PAS_chr2-1_0178 | -